Protein modification > phosphorylation > CAMK protein kinase superfamily > protein kinase (CDPK)
Solanum lycopersicum, MapMan bin assignment (MapMan store resource 539)

Identifier: 18.4.5.4
Parent bin: Protein modification > phosphorylation > CAMK protein kinase superfamily

Genes assigned to this bin (29):
- CDPK1 (calcium-dependent protein kinase CDPK1)
- CDPK2 (calcium dependent protein kinase)
- cpk1 (calcium-dependent protein kinase)
- LOC100316879 (calcium-dependent protein kinase)
- LOC101055527 (Hop-interacting protein THI080)
- LOC101245018 (calcium-dependent protein kinase 11-like)
- LOC101246189 (CDPK-related protein kinase)
- LOC101247097 (calcium-dependent protein kinase 7)
- LOC101249955 (calcium-dependent protein kinase 13)
- LOC101252935 (calcium-dependent protein kinase 4)
- LOC101253712 (calcium-dependent protein kinase 34-like)
- LOC101255379 (calcium-dependent protein kinase 17-like)
- LOC101256200 (calcium-dependent protein kinase 1)
- LOC101256827 (calcium-dependent protein kinase 1)
- LOC101260188 (calcium-dependent protein kinase 32-like)
- LOC101260223 (calcium-dependent protein kinase SK5)
- LOC101260391 (calcium-dependent protein kinase 18-like)
- LOC101261579 (calcium-dependent protein kinase 17-like)
- LOC101263840 (calcium-dependent protein kinase 26-like)
- LOC101264824 (calcium-dependent protein kinase SK5)
- LOC101265949 (calcium-dependent protein kinase 8)
- Solyc01g006730
- Solyc01g112250
- Solyc02g032820
- Solyc04g081910
- Solyc06g065380
- Solyc10g076900
- Solyc10g081740
- Solyc12g005030
